AGORA2 Neobacillus jeddahensis DSM 28281: Pyruvate metabolism
Organism: Neobacillus jeddahensis DSM 28281
21 reactions and 37 genes.
Reactions are grouped by the subsystem they have in other AGORA2 strains.

1. aldehyde dehydrogenase (aminoacetaldehyde, nad[c]) (AACGLYDH), EC 1.2.1.3
   Aminoacetaldehyde + H2O + NAD+ ⇌ Glycine + 2 H+ + NADH  (cytoplasm)
   Genes: FY468_RS19685 or FY468_RS17650 or FY468_RS06250 or FY468_RS10405

2. acetaldehyde dehydrogenase (acetylating) (ACALD), EC 1.2.1.10
   Acetaldehyde + CoA + NAD+ ⇌ Acetyl-CoA + H+ + NADH  (cytoplasm)
   Genes: FY468_RS15575 or FY468_RS05125 or FY468_RS21350 or FY468_RS11305 or FY468_RS06255 or FY468_RS21350 or FY468_RS05125 or FY468_RS15575

3. Acetyl-CoA:carbon-dioxide ligase (ADP-forming) (ACCOACL), EC 6.4.1.2
   Acetyl-CoA + Carboxybiotin-carboxyl-carrier protein → Holocarboxylase (biotin covalent bound to Lys residue of apoC) + Malonyl-CoA  (cytoplasm)
   Genes: (FY468_RS15965 or FY468_RS01450 or FY468_RS00240) and (FY468_RS01450 or FY468_RS00240 or FY468_RS15960)

4. Pyruvate-flavodoxin oxidoreductase (EC 1.2.7.-) (POR4), EC 1.2.7.1
   Acetyl-CoA + CO2 + Reduced ferredoxin ⇌ CoA + Oxidized ferredoxin + H+ + Pyruvate  (cytoplasm)
   Genes: FY468_RS10465 or FY468_RS10460 or FY468_RS10460 or FY468_RS10465

5. 2-aceto-2-hydroxybutanoate synthase (ACHBS), EC 2.2.1.6
   2-Oxobutanoate + H+ + Pyruvate → (S)-2-Aceto-2-hydroxybutanoate + CO2  (cytoplasm)
   Genes: FY468_RS02080 or FY468_RS02075

6. pyruvate dehydrogenase (PDH), EC 1.2.1, 1.2.1.51, 1.2.4.1
   CoA + NAD+ + Pyruvate → Acetyl-CoA + CO2 + NADH  (cytoplasm)
   Genes: FY468_RS10715 or FY468_RS10700 or FY468_RS10705 or FY468_RS10710

7. phosphotransacetylase (PTAr), EC 2.3.1.8
   Acetyl-CoA + phosphate ⇌ Acetyl phosphate + CoA  (cytoplasm)
   Genes: FY468_RS05945

8. acetate kinase (ACKr), EC 2.7.2.1
   Acetate + ATP ⇌ Acetyl phosphate + ADP  (cytoplasm)
   Genes: FY468_RS06685

9. acylphosphatase (2) (ACYP_2), EC 3.6.1.7
   Acetyl phosphate + H2O → Acetate + H+ + phosphate  (cytoplasm)
   Genes: FY468_RS16585

10. pyruvate formate lyase (PFL), EC 2.3.1.54
   CoA + Pyruvate → Acetyl-CoA + Formate  (cytoplasm)
   Genes: FY468_RS08560

11. alcohol dehydrogenase (glycerol) (ALCD19), EC 1.1.1.1
   D-Glyceraldehyde + H+ + NADH ⇌ Glycerol + NAD+  (cytoplasm)
   Genes: FY468_RS05125 or FY468_RS21350 or FY468_RS15575 or FY468_RS06255 or FY468_RS11305

12. Alcohol Dehydrogenase (D-Lactaldehyde) (ALCD22_D)
   (R)-lactaldehyde + NAD+ → H+ + methylglyoxal + NADH  (cytoplasm)
   Genes: FY468_RS18000 or FY468_RS18000

13. (S)-Lactaldehyde:NADP+ oxidoreductase (LALDO3), EC 1.1.1.283, 1.2.1.49
   (S)-lactaldehyde + NADP+ ⇌ H+ + methylglyoxal + NADPH  (cytoplasm)
   Genes: FY468_RS14265

14. Lactoylglutathione Lyase (LGTHL), EC 4.4.1.5
   Reduced glutathione + methylglyoxal → (R)-S-lactoylglutathionate(1-)  (cytoplasm)
   Genes: FY468_RS11410 or FY468_RS17645 or FY468_RS13140

15. alcohol dehydrogenase Propanal (ALCDPPAL)
   H+ + NADH + Propanal ⇌ NAD+ + 1-Propanol  (cytoplasm)
   Genes: FY468_RS15575 or FY468_RS21350 or FY468_RS05125 or FY468_RS11305 or FY468_RS06255

16. L-Lactate dehydrogenase (ubiquinone) (L_LACD2), EC 1.1.2.3
   L-lactate + Ubiquinone-8 → Pyruvate + Ubiquinol-8  (cytoplasm)
   Genes: FY468_RS04000 or FY468_RS12525

17. L-Lactate dehydrogenase (menaquinone) (L_LACD3), EC 1.1.2.3
   L-lactate + Menaquinone 8 → Menaquinol 8 + Pyruvate  (cytoplasm)
   Genes: FY468_RS12525 or FY468_RS04000

18. Malic Enzyme (NADP) (ME2), EC 1.1.1.40
   L-malate + NADP+ → CO2 + NADPH + Pyruvate  (cytoplasm)
   Genes: FY468_RS15975

19. phosphoenolpyruvate carboxylase, reversible (PPCr), EC 4.1.1.31
   H+ + Oxaloacetate + phosphate ⇌ CO2 + H2O + Phosphoenolpyruvate  (cytoplasm)
   Genes: FY468_RS15570

20. Dihydroxyacetone phosphotransferase (DHAPT), EC 2.7.1.121
   glycerone + Phosphoenolpyruvate → Dihydroxyacetone phosphate + Pyruvate  (cytoplasm)
   Genes: FY468_RS15670 or FY468_RS10560

21. Methylglyoxal Synthase (MGSA), EC 4.2.3.3
   Dihydroxyacetone phosphate → methylglyoxal + phosphate  (cytoplasm)
   Genes: FY468_RS13070

Genes: FY468_RS19685, FY468_RS17650, FY468_RS06250, FY468_RS10405, FY468_RS15575, FY468_RS05125, FY468_RS21350, FY468_RS11305, FY468_RS06255, FY468_RS15965, FY468_RS01450, FY468_RS00240, FY468_RS15960, FY468_RS02080, FY468_RS02075, FY468_RS06685, FY468_RS16585, FY468_RS18000, FY468_RS15670, FY468_RS10560, FY468_RS14265, FY468_RS11410, FY468_RS17645, FY468_RS13140, FY468_RS04000, FY468_RS12525, FY468_RS15975, FY468_RS13070, FY468_RS10715, FY468_RS10700, FY468_RS10705, FY468_RS10710, FY468_RS08560, FY468_RS10465, FY468_RS10460, FY468_RS15570, FY468_RS05945